DTDP-L-rhamnose biosynthesis in Streptomyces cupreus

Class: Carbohydrate biosynthesis. Proteins placed by automatic annotation (unreviewed entries).

Member: dTDP-4-dehydrorhamnose 3,5-epimerase (EC 5.1.3.13). Genes: rfbC (H4N64_36345, A0A7X1JF11), rfbC (H4N64_35340, A0A7X1MCZ3)
  dTDP-4-dehydro-6-deoxy-alpha-D-glucose = dTDP-4-dehydro-beta-L-rhamnose [RHEA:16969]
Other members. Genes: rfbD (H4N64_00155, A0A7X1M8X4), rfbD (H4N64_35350, A0A7X1MCR3)
